Cytoskeleton organisation > microfilament network > actin organisation > regulator protein (CAP1)
Trochodendron aralioides, MapMan bin assignment (PLAZA 5.0)

Identifier: 20.2.3.2
Parent bin: Cytoskeleton organisation > microfilament network > actin organisation

Genes assigned to this bin (3):
- TAR376G0071
- TAR381G1436
- TAR628G1296
